A KEGG organism pathway
Organism: Apis cerana (Asiatic honeybee) (Eukaryotes > Animals > Insects > Hymenoptera)
The steps and any description are KEGG's general ones. This genome's genes are matched to them by orthology.

[Reaction sequence 1]
(1) Palmitoyl-CoA => 3-Dehydrosphinganine. Palmitoyl-CoA + L-Serine <=> 3-Dehydrosphinganine + CoA + CO2 (R01281, EC 2.3.1.50). Catalysed by serine palmitoyltransferase: Spt-I (107993017), lace (107993302).
(2) 3-Dehydrosphinganine => Sphinganine. Sphinganine + NADP+ <=> 3-Dehydrosphinganine + NADPH + H+ (R02978, EC 1.1.1.102). Catalysed by 3-dehydrosphinganine reductase: Kdsr (107995557).
(3) Sphinganine => Dihydroceramide. Acyl-CoA + Sphinganine <=> CoA + Dihydroceramide (R06517, EC 2.3.1.291). Catalysed by sphingoid base N-palmitoyltransferase: schlank (107992919).
(4) Dihydroceramide => N-Acylsphingosine. Dihydroceramide + 2 Ferrocytochrome b5 + Oxygen + 2 H+ <=> N-Acylsphingosine + 2 Ferricytochrome b5 + 2 H2O (R06519, EC 1.14.19.17). Catalysed by sphingolipid 4-desaturase/C4-monooxygenase: ifc (108000422).
(5) N-Acylsphingosine => Sphingosine. N-Acylsphingosine + H2O <=> Fatty acid + Sphingosine (R01494, EC 3.5.1.23). Catalysed by alkaline ceramidase: bwa (108002027); neutral ceramidase: CDase (107995285).

[Reaction sequence 2]
(1) Sphingosine => Sphingosine 1-phosphate. Sphingosine + ATP <=> Sphingosine 1-phosphate + ADP (R01926, EC 2.7.1.91). Catalysed by sphingosine kinase: Sk2 (107996875).
(2) Sphingosine 1-phosphate => Ethanolamine phosphate. Sphingosine 1-phosphate <=> Ethanolamine phosphate + Hexadecenal (R06516, EC 4.1.2.27). Catalysed by sphinganine-1-phosphate aldolase: Sply (107997388).

[Further reactions]
* N-Acylsphingosine => Glucosylceramide. UDP-glucose + N-Acylsphingosine <=> UDP + Glucosylceramide (R01497, EC 2.4.1.80). Catalysed by ceramide glucosyltransferase: GlcT (107995758).
* Dihydroceramide => Sphinganine. Dihydroceramide + H2O <=> Fatty acid + Sphinganine (R06518, EC 3.5.1.23). Catalysed by neutral ceramidase: CDase.
* Sphinganine => Sphinganine 1-phosphate. ATP + Sphinganine <=> ADP + Sphinganine 1-phosphate (R02976, EC 2.7.1.91). Catalysed by sphingosine kinase: Sk2.
* Sphinganine 1-phosphate => Ethanolamine phosphate. Sphinganine 1-phosphate <=> Ethanolamine phosphate + Hexadecanal (R02464, EC 4.1.2.27). Catalysed by sphinganine-1-phosphate aldolase: Sply.
* Sphinganine 1-phosphate => Sphinganine. Sphinganine 1-phosphate + H2O <=> Sphinganine + Orthophosphate (R06520, EC 3.1.3.4). Catalysed by phospholipid phosphatase: wun (108002410), 108002200, 114578091; sphingosine-1-phosphate phosphatase 1: 108000864.
* Phytoceramide => Phytosphingosine. Phytoceramide + H2O <=> Fatty acid + Phytosphingosine (R06528, EC 3.5.1.23). Catalysed by neutral ceramidase: CDase.
* N-Acylsphingosine => Ceramide 1-phosphate. ATP + N-Acylsphingosine <=> ADP + Ceramide 1-phosphate (R01495, EC 2.7.1.138). Catalysed by ceramide kinase: Cerk (107995902).
* Ceramide 1-phosphate => N-Acylsphingosine. Ceramide 1-phosphate + H2O <=> N-Acylsphingosine + Orthophosphate (R06522, EC 3.1.3.4). Catalysed by phospholipid phosphatase: wun, 108002200, 114578091; sphingosine-1-phosphate phosphatase 1: 108000864.
* N-Acylsphingosine => Ceramide phosphoethanolamine. CDP-ethanolamine + N-Acylsphingosine <=> CMP + Ceramide phosphoethanolamine (R01503, EC 2.7.8.48). Catalysed by ceramide phosphoethanolamine synthase: 107997556.
* Sphingomyelin => N-Acylsphingosine. Sphingomyelin + H2O <=> N-Acylsphingosine + Choline phosphate (R02541, EC 3.1.4.12). Catalysed by sphingomyelin phosphodiesterase: 107996942; sphingomyelin phosphodiesterase 2: nSMase (107993736); sphingomyelin phosphodiesterase 4: 108002416.
* N-Acylsphingosine <=> Sphingomyelin. N-Acylsphingosine + Phosphatidylcholine <=> Sphingomyelin + 1,2-Diacyl-sn-glycerol (R08969, EC 2.7.8.27). Catalysed by sphingomyelin synthase / ceramide phosphoethanolamine synthase / phosphatidylethanolamine phospholipase C: 108000086.
* N-Acylsphingosine => Ceramide phosphoethanolamine. Phosphatidylethanolamine + N-Acylsphingosine <=> Ceramide phosphoethanolamine + 1,2-Diacyl-sn-glycerol (R13541, EC 2.7.8.48). Catalysed by sphingomyelin synthase / ceramide phosphoethanolamine synthase / phosphatidylethanolamine phospholipase C: 108000086.
* Sphingosine => N-Acylsphingosine. Acyl-CoA + Sphingosine <=> CoA + N-Acylsphingosine (R01496, EC 2.3.1.291). Catalysed by sphingoid base N-palmitoyltransferase: schlank.
* Glucosylceramide => N-Acylsphingosine. Glucosylceramide + H2O <=> D-Glucose + N-Acylsphingosine (R01498, EC 3.2.1.45). Catalysed by glucosylceramidase: 108003239, 108003248.
* Lactosylceramide => Glucosylceramide. Lactosylceramide + H2O <=> Glucosylceramide + D-Galactose (R03355, EC 3.2.1.23). Catalysed by beta-galactosidase: 107999782.
* Gangliotriaosylceramide-II3 sulfate => Lactosylceramide sulfate. Gangliotriaosylceramide-II3 sulfate + H2O <=> Lactosylceramide sulfate + N-Acetyl-D-galactosamine (R12963, EC 3.2.1.52). Catalysed by hexosaminidase: Hexo1 (107993788), 107992878.
* Sphingosine 1-phosphate => Sphingosine. Sphingosine 1-phosphate + H2O <=> Sphingosine + Orthophosphate (R06521, EC 3.1.3.4). Catalysed by phospholipid phosphatase: wun, 108002200, 114578091; sphingosine-1-phosphate phosphatase 1: 108000864.
* Globoside => alpha-D-Galactosyl-(1->4)-beta-D-galactosyl-(1->4)-beta-D-glucosyl-(1<->1)-ceramide. alpha-D-Galactosyl-(1->4)-beta-D-galactosyl-(1->4)-beta-D-glucosyl-(1<->1)-ceramide + N-Acetyl-D-galactosamine <=> Globoside + H2O (R04184, EC 3.2.1.52). Catalysed by hexosaminidase: Hexo1, 107992878.
* D-Galactosyl-N-acetyl-D-galactosaminyl-(N-acetylneuraminyl)-D-galactosyl-D-glucosylceramide => N-Acetyl-D-galactosaminyl-(N-acetylneuraminyl)-D-galactosyl-D-glucosylceramide. D-Galactosyl-N-acetyl-D-galactosaminyl-(N-acetylneuraminyl)-D-galactosyl-D-glucosylceramide + H2O <=> N-Acetyl-D-galactosaminyl-(N-acetylneuraminyl)-D-galactosyl-D-glucosylceramide + D-Galactose (R04633, EC 3.2.1.23). Catalysed by beta-galactosidase: 107999782.
* N-Acetyl-D-galactosaminyl-(N-acetylneuraminyl)-D-galactosyl-D-glucosylceramide => GM3. N-Acetyl-D-galactosaminyl-(N-acetylneuraminyl)-D-galactosyl-D-glucosylceramide + H2O <=> GM3 + N-Acetyl-D-galactosamine (R04586, EC 3.2.1.52). Catalysed by hexosaminidase: Hexo1, 107992878.
* GA1 => GA2. GA1 + H2O <=> GA2 + D-Galactose (R05112, EC 3.2.1.23). Catalysed by beta-galactosidase: 107999782.
* GA2 => Lactosylceramide. GA2 + H2O <=> Lactosylceramide + N-Acetyl-D-galactosamine (R03492, EC 3.2.1.52). Catalysed by hexosaminidase: Hexo1, 107992878.
* D-Glucosylsphingosine => Sphingosine. D-Glucosylsphingosine + H2O <=> D-Glucose + Sphingosine (R13178, EC 3.2.1.45). Catalysed by glucosylceramidase: 108003239, 108003248.

[Other genes on the map]
* Sap-r (107995663): prosaposin [K12382]

This pathway is Sphingolipid metabolism - Apis cerana (Asiatic honeybee).
KEGG pathway acer00600
Class: Metabolism > Lipid metabolism

[Modules complete in this genome]
* Sphingosine biosynthesis (M00099)
* Sphingosine degradation (M00100)
* Ceramide biosynthesis (M00094)
